L-histidine biosynthesis in Intrasporangium oryzae NRRL B-24470

Class: Amino-acid biosynthesis. Proteins placed by automatic annotation (unreviewed entries).

Sub-pathway: L-histidine from 5-phospho-alpha-D-ribose 1-diphosphate
Step 1 of 9: ATP phosphoribosyltransferase (EC 2.4.2.17). Genes: hisG (N865_00830, W9GCF5)
  1-(5-phospho-beta-D-ribosyl)-ATP + diphosphate = 5-phospho-alpha-D-ribose 1-diphosphate + ATP [RHEA:18473]
Step 2 of 9: phosphoribosyl-ATP diphosphatase (EC 3.6.1.31). Genes: hisE (N865_00835, W9GDL5)
  1-(5-phospho-beta-D-ribosyl)-ATP + H2O = 1-(5-phospho-beta-D-ribosyl)-5'-AMP + diphosphate + H(+) [RHEA:22828]
Step 3 of 9: phosphoribosyl-AMP cyclohydrolase (EC 3.5.4.19); phosphoribosyl-ATP diphosphatase (EC 3.6.1.31). Genes: hisI (N865_00775, W9G9M3)
  1-(5-phospho-beta-D-ribosyl)-5'-AMP + H2O = 1-(5-phospho-beta-D-ribosyl)-5-[(5-phospho-beta-D-ribosylamino)methylideneamino]imidazole-4-carboxamide [RHEA:20049]
  1-(5-phospho-beta-D-ribosyl)-ATP + H2O = 1-(5-phospho-beta-D-ribosyl)-5'-AMP + diphosphate + H(+) [RHEA:22828]
Step 4 of 9: 1-(5-phosphoribosyl)-5-[(5-phosphoribosylamino)methylideneamino]imidazole-4-carboxamide isomerase (EC 5.3.1.16). Genes: hisA (N865_11060, W9G7B0)
  1-(5-phospho-beta-D-ribosyl)-5-[(5-phospho-beta-D-ribosylamino)methylideneamino]imidazole-4-carboxamide = 5-[(5-phospho-1-deoxy-D-ribulos-1-ylimino)methylamino]-1-(5-phospho-beta-D-ribosyl)imidazole-4-carboxamide [RHEA:15469]
Step 5 of 9: imidazole glycerol-phosphate synthase (EC 4.3.2.10). Genes: hisF (N865_00800, W9G9M9)
  5-[(5-phospho-1-deoxy-D-ribulos-1-ylimino)methylamino]-1-(5-phospho-beta-D-ribosyl)imidazole-4-carboxamide + L-glutamine = D-erythro-1-(imidazol-4-yl)glycerol 3-phosphate + 5-amino-1-(5-phospho-beta-D-ribosyl)imidazole-4-carboxamide + L-glutamate + H(+) [RHEA:24793]
Step 5 of 9: imidazole glycerol-phosphate synthase (EC 4.3.2.10); glutaminase (EC 3.5.1.2). Genes: hisH (N865_11055, W9G4V3)
  5-[(5-phospho-1-deoxy-D-ribulos-1-ylimino)methylamino]-1-(5-phospho-beta-D-ribosyl)imidazole-4-carboxamide + L-glutamine = D-erythro-1-(imidazol-4-yl)glycerol 3-phosphate + 5-amino-1-(5-phospho-beta-D-ribosyl)imidazole-4-carboxamide + L-glutamate + H(+) [RHEA:24793]
  L-glutamine + H2O = L-glutamate + NH4(+) [RHEA:15889]
Step 6 of 9: imidazoleglycerol-phosphate dehydratase (EC 4.2.1.19). Genes: hisB (N865_11050, W9G578)
  D-erythro-1-(imidazol-4-yl)glycerol 3-phosphate = 3-(imidazol-4-yl)-2-oxopropyl phosphate + H2O [RHEA:11040]
Step 7 of 9: histidinol-phosphate transaminase (EC 2.6.1.9). Genes: hisC (N865_11045, W9GBC4)
  L-histidinol phosphate + 2-oxoglutarate = 3-(imidazol-4-yl)-2-oxopropyl phosphate + L-glutamate [RHEA:23744]
Step 8 of 9: histidinol-phosphatase (EC 3.1.3.15). Genes: N865_14960 (W9G336)
  L-histidinol phosphate + H2O = L-histidinol + phosphate [RHEA:14465]
Step 9 of 9: histidinol dehydrogenase (EC 1.1.1.23). Genes: hisD (N865_11040, W9G8L6)
  L-histidinol + 2 NAD(+) + H2O = L-histidine + 2 NADH + 3 H(+) [RHEA:20641]
